MapMan bin: Lipid metabolism > lipid degradation > phospholipase activities > phospholipase D activities > phospholipase D (PLD-epsilon)
Species: Beta vulgaris
Database: MapMan bin assignment (PLAZA 5.0)
Identifier: 5.7.2.4.4
Parent bin: Lipid metabolism > lipid degradation > phospholipase activities > phospholipase D activities

Genes assigned to this bin (1):
- EL10Ac7g15776
